Colorectal cancer - Rattus norvegicus (rat)
KEGG pathway rno05210
Organism: Rattus norvegicus (rat) (Eukaryotes > Animals > Mammals > Rodents)
Genes are placed on KEGG's reference pathway by orthology. The organism may not use every step.
Class: Human Diseases > Cancer: specific types

Colorectal cancer (CRC) is the second largest cause of cancer-related deaths in Western countries. CRC arises from the colorectal epithelium as a result of the accumulation of genetic alterations in defined oncogenes and tumour suppressor genes (TSG). Two major mechanisms of genomic instability have been identified in sporadic CRC progression. The first, known as chromosomal instability (CIN), results from a series of genetic changes that involve the activation of oncogenes such as K-ras and inactivation of TSG such as p53, DCC/Smad4, and APC. The second, known as microsatellite instability (MSI), results from inactivation of the DNA mismatch repair genes MLH1 and/or MSH2 by hypermethylation of their promoter, and secondary mutation of genes with coding microsatellites, such as transforming growth factor receptor II (TGF-RII) and BAX. Hereditary syndromes have germline mutations in specific genes (mutation in the tumour suppressor gene APC on chromosome 5q in FAP, mutated DNA mismatch repair genes in HNPCC).

[Interactions and regulation]
  Gsk3b has lost its interaction with Ctnnb1.
  Ctnnb1 activates Lef1 group (Lef1, Tcf7l1, Tcf7, Tcf7l2).
  Lef1 group induces expression of Birc5, Myc and Ccnd1.
  Kras activates Pik3ca group (Pik3ca, Pik3r1, Pik3r2, Pik3cd, Pik3r3, Pik3cb), Braf/Raf1/Araf and Ralgds.
  Pik3ca group activates Akt1/Akt2/Akt3.
  Akt1/Akt2/Akt3 phosphorylates Gsk3b, Bad and Casp9.
  Braf/Raf1/Araf phosphorylates Map2k1/Map2k2.
  Map2k1/Map2k2 phosphorylates Mapk1/Mapk3.
  Mapk1/Mapk3 phosphorylates Jun, Fos and Myc.
  Myc induces expression of Ccnd1.
  Fos induces expression of Ccnd1.
  Jun induces expression of Ccnd1.
  Ralgds activates Ralb/Rala.
  Ralb/Rala activates Rhoa group (Rhoa, Rhoal1, Rac1, Rac2).
  Rhoa group activates Mapk8/Mapk10/Mapk9.
  The complex of Tgfbr1 + Tgfbr2 has lost its interaction with Smad3/Smad2.
  Smad3/Smad2 binds Smad4.
  Casp3 activates Dcc.
  Dcc has lost its interaction with the complex of Casp9 + Appl1.
  The complex of Casp9 + Appl1 has lost its interaction with Casp3.
  Bax inhibits Bcl2.
  Egf activates Egfr.
  Egfr activates Grb2.
  Egfr indirectly activates Pik3ca group.
  Grb2 activates Sos1/Sos2.
  Sos1/Sos2 activates Kras/Nras/Hras.
  Kras/Nras/Hras activates Braf/Raf1/Araf.
  Braf/Raf1/Araf activates Map2k1/Map2k2 by phosphorylation.
  Map2k1/Map2k2 activates Mapk1/Mapk3 by phosphorylation.
  Pik3ca group activates Phosphatidylinositol-3,4,5-trisphosphate.
  Phosphatidylinositol-3,4,5-trisphosphate activates Akt1/Akt2/Akt3.
  Akt1/Akt2/Akt3 activates Mtor.
  Mtor activates Rps6kb2/Rps6kb1.
  Pmaip1 inhibits Bcl2.
  Bcl2l11 inhibits Bcl2.
  Bad inhibits Bcl2.
  Bbc3 inhibits Bcl2.
  Tp53 has lost its interaction with Cdkn1a, Gadd45a/Gadd45g/Gadd45b, Bax, Bak1, Ddb2 and Polk.
  Tgfa activates Egfr.
  Ereg activates Egfr.
  Areg activates Egfr.

[Genes]
  Msh6 (100360342): DNA mismatch repair protein Msh6 isoform X2 [K08737]
  Ddb2 (100362121): DNA damage-binding protein 2 [K10140]
  Braf (114486): serine/threonine-protein kinase B-raf isoform X6 [K04365; EC 2.7.11.1]
  Cdkn1a (114851): cyclin-dependent kinase inhibitor 1 [K06625]
  Bak1 (116502): bcl-2 homologous antagonist/killer [K14021]
  Ralb (116546): ras-related protein Ral-B [K07835]
  Mapk8 (116554): mitogen-activated protein kinase 8 [K04440; EC 2.7.11.24]
  Mapk1 (116590): mitogen-activated protein kinase 1 [K04371; EC 2.7.11.24]
  Rhoa (117273): transforming protein RhoA [K04513]
  120099910: cytochrome c [K08738]
  134484121: LOW QUALITY PROTEIN: phosphatidylinositol 4,5-bisphosphate 3-kinase catalytic subunit alpha isoform-like [K00922; EC 2.7.1.153]
  Lef1 (161452): lymphoid enhancer-binding factor 1 [K04492]
  Map2k1 (170851): dual specificity mitogen-activated protein kinase kinase 1 [K04368; EC 2.7.12.2]
  Pik3ca (170911): phosphatidylinositol 4,5-bisphosphate 3-kinase catalytic subunit alpha isoform [K00922; EC 2.7.1.153]
  Polk (171525): DNA polymerase kappa [K03511; EC 2.7.7.7]
  Akt1 (24185): RAC-alpha serine/threonine-protein kinase [K04456; EC 2.7.11.1]
  Apc (24205): adenomatous polyposis coli protein [K02085]
  Bcl2 (24224): apoptosis regulator Bcl-2 [K02161]
  Egfr (24329): epidermal growth factor receptor precursor [K04361; EC 2.7.10.1]
  Jun (24516): transcription factor AP-1 [K04448]
  Kras (24525): GTPase KRas [K07827]
  Myc (24577): myc proto-oncogene protein [K04377]
  Nras (24605): GTPase NRas [K07828]
  Raf1 (24703): RAF proto-oncogene serine/threonine-protein kinase [K04366; EC 2.7.11.1]
  Tgfa (24827): protransforming growth factor alpha preproprotein [K08774]
  Tp53 (24842): cellular tumor antigen p53 [K04451]
  Bax (24887): apoptosis regulator BAX [K02159]
  Gadd45a (25112): growth arrest and DNA damage-inducible protein GADD45 alpha [K04402]
  Akt2 (25233): RAC-beta serine/threonine-protein kinase [K04456; EC 2.7.11.1]
  Mapk10 (25272): mitogen-activated protein kinase 10 isoform 2 [K04440; EC 2.7.11.24]
  Cycs (25309): cytochrome c, somatic [K08738]
  Cyct (25310): cytochrome c, testis-specific [K08738]
  Dcc (25311): netrin receptor DCC precursor [K06765]
  Egf (25313): pro-epidermal growth factor precursor [K04357]
  Casp3 (25402): caspase-3 [K02187; EC 3.4.22.56]
  Pik3r1 (25513): phosphatidylinositol 3-kinase regulatory subunit alpha [K02649]
  Smad3 (25631): mothers against decapentaplegic homolog 3 [K23605]
  Tgfb3 (25717): transforming growth factor beta-3 proprotein preproprotein [K13377]
  Cycsl3 (290019): cytochrome c, somatic-like [K08738]
  Appl1 (290537): DCC-interacting protein 13-alpha [K08733]
  Gadd45g (291005): growth arrest and DNA damage-inducible protein GADD45 gamma [K04402]
  Axin2 (29134): axin-2 [K04385]
  Areg (29183): amphiregulin preproprotein [K09782]
  Smad2 (29357): mothers against decapentaplegic homolog 2 [K04500]
  Hras (293621): GTPase HRas [K02833]
  Akt3 (29414): RAC-gamma serine/threonine-protein kinase [K04456; EC 2.7.11.1]
  Tgfbr1 (29591): TGF-beta receptor type-1 precursor [K04674; EC 2.7.11.30]
  Ralgds (29622): ral guanine nucleotide dissociation stimulator [K08732]
  Rhoal1 (297173): ras homolog gene family, member A [K04513]
  Pik3r2 (29741): phosphatidylinositol 3-kinase regulatory subunit beta [K02649]
  Apc2 (299611): adenomatous polyposis coli protein 2 [K02085]
  Gadd45b (299626): growth arrest and DNA damage-inducible protein GADD45 beta [K04402]
  Tcf7l1 (312451): transcription factor 7-like 1 [K04490]
  Sos1 (313845): son of sevenless homolog 1 [K03099]
  Fos (314322): proto-oncogene c-Fos [K04379]
  Bbc3 (317673): bcl-2-binding component 3 [K10132]
  Rps6kb2 (361696): ribosomal protein S6 kinase beta-2 [K04688; EC 2.7.11.1]
  Tcf7 (363595): transcription factor 7 isoform X2 [K02620]
  Rac1 (363875): ras-related C3 botulinum toxin substrate 1 [K04392]
  Pik3cd (366508): phosphatidylinositol 4,5-bisphosphate 3-kinase catalytic subunit delta isoform [K00922; EC 2.7.1.153]
  Rac2 (366957): ras-related C3 botulinum toxin substrate 2 [K07860]
  Bax-ps1 (367149): apoptosis regulator BAX-like [K02159]
  Hrasl1 (367858): GTPase HRas [K02833]
  Pmaip1 (492821): phorbol-12-myristate-13-acetate-induced protein 1 [K10131]
  Msh3 (499505): DNA mismatch repair protein Msh3 [K08736]
  Smad4 (50554): mothers against decapentaplegic homolog 4 [K04501]
  Mapk9 (50658): mitogen-activated protein kinase 9 isoform 2 [K04440; EC 2.7.11.24]
  Mapk3 (50689): mitogen-activated protein kinase 3 [K04371; EC 2.7.11.24]
  Mtor (56718): serine/threonine-protein kinase mTOR [K07203; EC 2.7.11.1]
  Casp9 (58918): caspase-9 [K04399; EC 3.4.22.62]
  Ccnd1 (58919): G1/S-specific cyclin-D1 [K04503]
  Map2k2 (58960): dual specificity mitogen-activated protein kinase kinase 2 [K04369; EC 2.7.12.2]
  Tgfb1 (59086): transforming growth factor beta-1 proprotein precursor [K13375]
  Ereg (59325): proepiregulin preproprotein [K09784]
  Pik3r3 (60664): phosphatidylinositol 3-kinase regulatory subunit gamma [K02649]
  Birc5 (64041): baculoviral IAP repeat-containing protein 5 [K08731]
  Araf (64363): serine/threonine-protein kinase A-Raf isoform 1 [K08845; EC 2.7.11.1]
  Bcl2l11 (64547): bcl-2-like protein 11 [K16341]
  Bad (64639): bcl2-associated agonist of cell death [K02158]
  Cycsl1 (679794): cytochrome c, somatic-like [K08738]
  Tcf7l2 (679869): transcription factor 7-like 2 [K04491]
  Bax-ps2 (681314): apoptosis regulator BAX-like [K02159]
  Rac3 (688319): ras-related C3 botulinum toxin substrate 3 [K07861]
  Cycsl2 (690675): cytochrome c, somatic-like [K08738]
  Axin1 (79257): axin-1 [K02157]
  Grb2 (81504): growth factor receptor-bound protein 2 [K04364]
  Mlh1 (81685): DNA mismatch repair protein Mlh1 [K08734]
  Msh2 (81709): DNA mismatch repair protein Msh2 [K08735]
  Rala (81757): ras-related protein Ral-A [K07834]
  Tgfb2 (81809): transforming growth factor beta-2 proprotein precursor [K13376]
  Tgfbr2 (81810): TGF-beta receptor type-2 precursor [K04388; EC 2.7.11.30]
  Rps6kb1 (83840): ribosomal protein S6 kinase beta-1 [K04688; EC 2.7.11.1]
  Gsk3b (84027): glycogen synthase kinase-3 beta [K03083; EC 2.7.11.26]
  Ctnnb1 (84353): catenin beta-1 [K02105]
  Pik3cb (85243): phosphatidylinositol 4,5-bisphosphate 3-kinase catalytic subunit beta isoform [K00922; EC 2.7.1.153]
  Sos2 (85384): son of sevenless homolog 2 [K03099]

[Compounds on the reference map, across all species]
Phosphatidylinositol-3,4,5-trisphosphate

[Diseases]
  Colorectal cancer (H00020)

[Related pathways]
  MAPK signaling pathway; ErbB signaling pathway; Cell cycle; p53 signaling pathway; mTOR signaling pathway; PI3K-Akt signaling pathway; Apoptosis; Wnt signaling pathway; TGF-beta signaling pathway

[References]
  Grady WM. Genomic instability and colon cancer. Cancer Metastasis Rev 23:11-27 (2004) doi:10.1023/A:1025861527711
  Soreide K et al. Microsatellite instability in colorectal cancer. Br J Surg 93:395-406 (2006) doi:10.1002/bjs.5328
  Anwar S et al. Hereditary non-polyposis colorectal cancer: an updated review. Eur J Surg Oncol 26:635-45 (2000) doi:10.1053/ejso.2000.0974
  Takayama T et al. Colorectal cancer: genetics of development and metastasis. J Gastroenterol 41:185-92 (2006) doi:10.1007/s00535-006-1801-6
  Lynch HT and de la Chapelle A. Hereditary colorectal cancer. N Engl J Med 348:919-32 (2003) doi:10.1056/NEJMra012242
  Rajagopalan H et al. The significance of unstable chromosomes in colorectal cancer. Nat Rev Cancer 3:695-701 (2003) doi:10.1038/nrc1165
  Behrens J. Cadherins and catenins: role in signal transduction and tumor progression. Cancer Metastasis Rev 18:15-30 (1999) doi:10.1023/A:1006200102166
  Behrens J. The role of the Wnt signalling pathway in colorectal tumorigenesis. Biochem Soc Trans 33:672-5 (2005) doi:10.1042/BST0330672
  Behrens J and Lustig B. The Wnt connection to tumorigenesis. Int J Dev Biol 48:477-87 (2004) doi:10.1387/ijdb.041815jb
  Polakis P. The adenomatous polyposis coli (APC) tumor suppressor. Biochim Biophys Acta 1332:F127-47 (1997) PMID:9196022
  Janssen KP. Murine models of colorectal cancer: studying the role of oncogenic K-ras. Cell Mol Life Sci 60:495-506 (2003) doi:10.1007/s000180300041
  Adjei AA. Blocking oncogenic Ras signaling for cancer therapy. J Natl Cancer Inst 93:1062-74 (2001) doi:10.1093/jnci/93.14.1062
  Arakawa H. Netrin-1 and its receptors in tumorigenesis. Nat Rev Cancer 4:978-87 (2004) doi:10.1038/nrc1504
  Mehlen P and Fearon ER. Role of the dependence receptor DCC in colorectal cancer pathogenesis. J Clin Oncol 22:3420-8 (2004) doi:10.1200/JCO.2004.02.019
  Peltomaki P. DNA mismatch repair and cancer. Mutat Res 488:77-85 (2001) doi:10.1016/S1383-5742(00)00058-2
  Li F et al. TGF-beta signaling in colon cancer cells. World J Surg 29:306-11 (2005) doi:10.1007/s00268-004-7813-6
  Roman C et al. TGF-beta and colorectal carcinogenesis.
  Watson AJ. An overview of apoptosis and the prevention of colorectal cancer. Crit Rev Oncol Hematol 57:107-21 (2006) doi:10.1016/j.critrevonc.2005.06.005
  Watson AJ. Apoptosis and colorectal cancer. Gut 53:1701-9 (2004) doi:10.1136/gut.2004.052704
  Houlston RS. What we could do now: molecular pathology of colorectal cancer. Mol Pathol 54:206-14 (2001) doi:10.1136/mp.54.4.206
  Hector S and Prehn JH. Apoptosis signaling proteins as prognostic biomarkers in colorectal cancer: a review. Biochim Biophys Acta 1795:117-29 (2009) doi:10.1016/j.bbcan.2008.12.002
  Karnoub AE and Weinberg RA. Ras oncogenes: split personalities. Nat Rev Mol Cell Biol 9:517-31 (2008) doi:10.1038/nrm2438
  Wang D et al. The Crosstalk of PTGS2 and EGF Signaling Pathways in Colorectal Cancer. Cancers (Basel) 3:3894-908 (2011) doi:10.3390/cancers3043894
  Dasari A and Messersmith WA. New strategies in colorectal cancer: biomarkers of response to epidermal growth factor receptor monoclonal antibodies and potential therapeutic targets in phosphoinositide 3-kinase and mitogen-activated protein kinase pathways. Clin Cancer Res 16:3811-8 (2010) doi:10.1158/1078-0432.CCR-09-2283
  Hutchinson RA et al. Epidermal growth factor receptor immunohistochemistry: new opportunities in metastatic colorectal cancer. J Transl Med 13:217 (2015) doi:10.1186/s12967-015-0531-z
